Cytoskeleton > microfilament network > actin polymerisation > Arp2/3 actin polymerization initiation complex > Arp3 component
Galdieria sulphuraria, MapMan bin assignment (Mercator4 X4, Ensembl Plants 39)

Identifier: 20.2.2.1.2
Parent bin: Cytoskeleton > microfilament network > actin polymerisation > Arp2/3 actin polymerization initiation complex

Genes assigned to this bin (2):
- Gasu_35290 (actin)
- Gasu_17630 (actin)
